Glycerophospholipid metabolism - Bacteroides finegoldii
KEGG pathway bfin00564
Organism: Bacteroides finegoldii (Prokaryotes > Bacteria > Bacteroidota > Bacteroides)
Projected from a reference pathway through KEGG orthologs, so not all of it need apply to this organism.
Only part of this genome's gene assignments is listed here.
Class: Metabolism > Lipid metabolism

Phosphatidylethanolamine (PE) biosynthesis, PA => PS => PE (module M00093, complete in this genome)
1. Phosphatidate => CDP-diacylglycerol. CTP + Phosphatidate <=> Diphosphate + CDP-diacylglycerol (R01799, EC 2.7.7.41). Catalysed by phosphatidate cytidylyltransferase: BFINE_19650.
2. CDP-diacylglycerol => Phosphatidylserine. Reaction R01800.
3. Phosphatidylserine => Phosphatidylethanolamine. Phosphatidylserine <=> Phosphatidylethanolamine + CO2 (R02055, EC 4.1.1.65). Catalysed by phosphatidylserine decarboxylase: psd (BFINE_00600).

Further reactions
  sn-Glycero-3-phosphocholine => sn-Glycerol 3-phosphate + Choline. sn-Glycero-3-phosphocholine + H2O <=> Choline + sn-Glycerol 3-phosphate (R01030, EC 3.1.4.46). Catalysed by glycerophosphoryl diester phosphodiesterase: BFINE_32170.
  sn-Glycerol 3-phosphate => CDP-glycerol. CTP + sn-Glycerol 3-phosphate <=> Diphosphate + CDP-glycerol (R00856, EC 2.7.7.39). Catalysed by glycerol-3-phosphate cytidylyltransferase: tagD2 (BFINE_06510).
  sn-Glycero-3-phosphoethanolamine => Ethanolamine + sn-Glycerol 3-phosphate. sn-Glycero-3-phosphoethanolamine + H2O <=> Ethanolamine + sn-Glycerol 3-phosphate (R01470, EC 3.1.4.46). Catalysed by glycerophosphoryl diester phosphodiesterase: BFINE_32170.

Modules complete in this genome
  Phosphatidylethanolamine (PE) biosynthesis, PA => PS => PE (M00093)
